Vegetative structure development

Organism: Picea abies
Source: Plant Reactome R-PAB-9031670; GO: developmental vegetative growth (GO:0080186)

Inferred computationally, by protein orthology, from the curated rice pathway; names of forms and residue numbers follow that pathway's proteins.

Part of: Growth and developmental processes
Contains the pathways:
- Regulation of leaf development
- Root structure development

Members (sub-pathways included) (88): MA_10106144g0010, MA_101154g0010, MA_10260569g0010, MA_102685g0020, MA_103160g0010, MA_10428947g0010, MA_10429195g0010, MA_10430272g0020, MA_10430788g0010, MA_10430843g0010, MA_10430843g0020, MA_10431093g0030, MA_10431460g0020, MA_10431605g0010, MA_10432349g0010, MA_10432528g0010, MA_10432781g0010, MA_10432928g0010, MA_10436650g0010, MA_10436888g0010, MA_10437020g0010, MA_1115518g0010, MA_114175g0010, MA_115324g0010, MA_116385g0010, MA_120757g0010, MA_121693g0010, MA_12363g0010, MA_1252g0010, MA_126287g0010, MA_12760g0020, MA_144298g0010, MA_14836g0010, MA_15842g0010, MA_167410g0010, MA_177673g0010, MA_18664g0010, MA_211g0010, MA_219267g0010, MA_222729g0010, MA_227897g0010, MA_2584g0010, MA_26001g0020, MA_2679g0010, MA_27625g0020, MA_308999g0010, MA_320571g0010, MA_3417591g0010, MA_43543g0010, MA_44828g0020, MA_454299g0010, MA_465316g0010, MA_478811g0010, MA_51630g0010, MA_53529g0010, MA_5873g0010, MA_595526g0010, MA_608803g0010, MA_61349g0010, MA_62134g0010, MA_6697g0010, MA_67041g0010, MA_69343g0010, MA_6978g0020, MA_716827g0010, MA_7394g0010, MA_757445g0010, MA_77628g0010, MA_7783491g0010, MA_786911g0010, MA_79145g0010, MA_80446g0010, MA_80729g0030, MA_809393g0010, MA_81046g0010, MA_8137092g0010, MA_8181524g0010, MA_8338g0010, MA_84793g0010, MA_8609304g0010, MA_87809g0010, MA_889802g0010, MA_904294g0010, MA_9143538g0010, MA_92309g0010, MA_924791g0010, MA_937209g0010, MA_9521306g0010